AGORA2 Paeniclostridium sordellii SSCC33587: Transport, extracellular (part 1 of 2)
Organism: Paeniclostridium sordellii SSCC33587
147 reactions and 130 genes.
Reactions are grouped by the subsystem they have in other AGORA2 strains.

1. Acetaldehyde Reversible Transport (ACALDt)
   Acetaldehyde [extracellular] ⇌ Acetaldehyde [cytoplasm]

2. N-Acetyl-D-glucosamine transport via PEP:Pyr PTS (ACGApts), EC 2.7.1.69
   N-acetyl-D-glucosamine [extracellular] + Phosphoenolpyruvate [cytoplasm] → N-acetyl-D-glucosamine 6-phosphate(2-) [cytoplasm] + Pyruvate [cytoplasm]
   Genes: Paeniclostridium_sordellii_SSCC33587__.RAST.CDS.1151 and unknown gene and Paeniclostridium_sordellii_SSCC33587__.RAST.CDS.2025 and Paeniclostridium_sordellii_SSCC33587__.RAST.CDS.1151

3. acetate transporter (ACtr)
   Acetate [extracellular] ⇌ Acetate [cytoplasm]

4. Adenosine Transport Cnt3 (ADNCNT3tc)
   Adenosine [extracellular] + H+ [extracellular] ⇌ Adenosine [cytoplasm] + H+ [cytoplasm]
   Genes: Paeniclostridium_sordellii_SSCC33587__.RAST.CDS.1685 or Paeniclostridium_sordellii_SSCC33587__.RAST.CDS.1673

5. Adenosylcobalamin transport via ABC system (ADOCBLabc)
   Adenosylcobalamin [extracellular] + ATP [cytoplasm] + H2O [cytoplasm] → Adenosylcobalamin [cytoplasm] + ADP [cytoplasm] + H+ [cytoplasm] + phosphate [cytoplasm]
   Genes: (Paeniclostridium_sordellii_SSCC33587__.RAST.CDS.433 or Paeniclostridium_sordellii_SSCC33587__.RAST.CDS.2587) and (Paeniclostridium_sordellii_SSCC33587__.RAST.CDS.434 or Paeniclostridium_sordellii_SSCC33587__.RAST.CDS.2588 or Paeniclostridium_sordellii_SSCC33587__.RAST.CDS.2560) and (Paeniclostridium_sordellii_SSCC33587__.RAST.CDS.435 or Paeniclostridium_sordellii_SSCC33587__.RAST.CDS.2589 or Paeniclostridium_sordellii_SSCC33587__.RAST.CDS.2561)

6. L-alanyl-L-aspartate transport via ABC system (ALAASPabc)
   L-alanyl-L-aspartate [extracellular] + ATP [cytoplasm] + H2O [cytoplasm] → ADP [cytoplasm] + L-alanyl-L-aspartate [cytoplasm] + H+ [cytoplasm] + phosphate [cytoplasm]
   Genes: Paeniclostridium_sordellii_SSCC33587__.RAST.CDS.2653 or Paeniclostridium_sordellii_SSCC33587__.RAST.CDS.1367 or Paeniclostridium_sordellii_SSCC33587__.RAST.CDS.2655 or Paeniclostridium_sordellii_SSCC33587__.RAST.CDS.1366 or Paeniclostridium_sordellii_SSCC33587__.RAST.CDS.2654 or Paeniclostridium_sordellii_SSCC33587__.RAST.CDS.538 or Paeniclostridium_sordellii_SSCC33587__.RAST.CDS.2659 or Paeniclostridium_sordellii_SSCC33587__.RAST.CDS.3223 or Paeniclostridium_sordellii_SSCC33587__.RAST.CDS.533 or Paeniclostridium_sordellii_SSCC33587__.RAST.CDS.2658 or Paeniclostridium_sordellii_SSCC33587__.RAST.CDS.1644 or Paeniclostridium_sordellii_SSCC33587__.RAST.CDS.1259

7. L-alanyl-L-glutamine transport via ABC system (ALAGLNabc)
   L-alanyl-L-glutamine [extracellular] + ATP [cytoplasm] + H2O [cytoplasm] → ADP [cytoplasm] + L-alanyl-L-glutamine [cytoplasm] + H+ [cytoplasm] + phosphate [cytoplasm]
   Genes: Paeniclostridium_sordellii_SSCC33587__.RAST.CDS.2653 or Paeniclostridium_sordellii_SSCC33587__.RAST.CDS.1367 or Paeniclostridium_sordellii_SSCC33587__.RAST.CDS.2655 or Paeniclostridium_sordellii_SSCC33587__.RAST.CDS.1366 or Paeniclostridium_sordellii_SSCC33587__.RAST.CDS.2654 or Paeniclostridium_sordellii_SSCC33587__.RAST.CDS.1259 or Paeniclostridium_sordellii_SSCC33587__.RAST.CDS.1644 or Paeniclostridium_sordellii_SSCC33587__.RAST.CDS.2659 or Paeniclostridium_sordellii_SSCC33587__.RAST.CDS.3223 or Paeniclostridium_sordellii_SSCC33587__.RAST.CDS.2658 or Paeniclostridium_sordellii_SSCC33587__.RAST.CDS.533 or Paeniclostridium_sordellii_SSCC33587__.RAST.CDS.538

8. L-alanyl-L-glutamate transport via ABC system (ALAGLUabc)
   L-alanyl-L-glutamate [extracellular] + ATP [cytoplasm] + H2O [cytoplasm] → ADP [cytoplasm] + L-alanyl-L-glutamate [cytoplasm] + H+ [cytoplasm] + phosphate [cytoplasm]
   Genes: Paeniclostridium_sordellii_SSCC33587__.RAST.CDS.2653 or Paeniclostridium_sordellii_SSCC33587__.RAST.CDS.1367 or Paeniclostridium_sordellii_SSCC33587__.RAST.CDS.2655 or Paeniclostridium_sordellii_SSCC33587__.RAST.CDS.2654 or Paeniclostridium_sordellii_SSCC33587__.RAST.CDS.1366 or Paeniclostridium_sordellii_SSCC33587__.RAST.CDS.1644 or Paeniclostridium_sordellii_SSCC33587__.RAST.CDS.3223 or Paeniclostridium_sordellii_SSCC33587__.RAST.CDS.2658 or Paeniclostridium_sordellii_SSCC33587__.RAST.CDS.2659 or Paeniclostridium_sordellii_SSCC33587__.RAST.CDS.533 or Paeniclostridium_sordellii_SSCC33587__.RAST.CDS.538 or Paeniclostridium_sordellii_SSCC33587__.RAST.CDS.1259

9. L-alanylglycine transport via ABC system (ALAGLYabc)
   L-alanylglycine [extracellular] + ATP [cytoplasm] + H2O [cytoplasm] → ADP [cytoplasm] + L-alanylglycine [cytoplasm] + H+ [cytoplasm] + phosphate [cytoplasm]
   Genes: Paeniclostridium_sordellii_SSCC33587__.RAST.CDS.1367 or Paeniclostridium_sordellii_SSCC33587__.RAST.CDS.2653 or Paeniclostridium_sordellii_SSCC33587__.RAST.CDS.2655 or Paeniclostridium_sordellii_SSCC33587__.RAST.CDS.1366 or Paeniclostridium_sordellii_SSCC33587__.RAST.CDS.2654 or Paeniclostridium_sordellii_SSCC33587__.RAST.CDS.538 or Paeniclostridium_sordellii_SSCC33587__.RAST.CDS.1644 or Paeniclostridium_sordellii_SSCC33587__.RAST.CDS.533 or Paeniclostridium_sordellii_SSCC33587__.RAST.CDS.3223 or Paeniclostridium_sordellii_SSCC33587__.RAST.CDS.2659 or Paeniclostridium_sordellii_SSCC33587__.RAST.CDS.2658 or Paeniclostridium_sordellii_SSCC33587__.RAST.CDS.1259

10. L-alanyl-L-histidine transport via ABC system (ALAHISabc)
   L-alanyl-L-histidine [extracellular] + ATP [cytoplasm] + H2O [cytoplasm] → ADP [cytoplasm] + L-alanyl-L-histidine [cytoplasm] + H+ [cytoplasm] + phosphate [cytoplasm]
   Genes: Paeniclostridium_sordellii_SSCC33587__.RAST.CDS.2653 or Paeniclostridium_sordellii_SSCC33587__.RAST.CDS.1367 or Paeniclostridium_sordellii_SSCC33587__.RAST.CDS.2655 or Paeniclostridium_sordellii_SSCC33587__.RAST.CDS.2654 or Paeniclostridium_sordellii_SSCC33587__.RAST.CDS.1366 or Paeniclostridium_sordellii_SSCC33587__.RAST.CDS.1259 or Paeniclostridium_sordellii_SSCC33587__.RAST.CDS.538 or Paeniclostridium_sordellii_SSCC33587__.RAST.CDS.1644 or Paeniclostridium_sordellii_SSCC33587__.RAST.CDS.2658 or Paeniclostridium_sordellii_SSCC33587__.RAST.CDS.3223 or Paeniclostridium_sordellii_SSCC33587__.RAST.CDS.2659 or Paeniclostridium_sordellii_SSCC33587__.RAST.CDS.533

11. L-alanyl-L-leucine transport via ABC system (ALALEUabc)
   L-alanyl-L-leucine [extracellular] + ATP [cytoplasm] + H2O [cytoplasm] → ADP [cytoplasm] + L-alanyl-L-leucine [cytoplasm] + H+ [cytoplasm] + phosphate [cytoplasm]
   Genes: Paeniclostridium_sordellii_SSCC33587__.RAST.CDS.2653 or Paeniclostridium_sordellii_SSCC33587__.RAST.CDS.1367 or Paeniclostridium_sordellii_SSCC33587__.RAST.CDS.2655 or Paeniclostridium_sordellii_SSCC33587__.RAST.CDS.2654 or Paeniclostridium_sordellii_SSCC33587__.RAST.CDS.1366 or Paeniclostridium_sordellii_SSCC33587__.RAST.CDS.1259 or Paeniclostridium_sordellii_SSCC33587__.RAST.CDS.2658 or Paeniclostridium_sordellii_SSCC33587__.RAST.CDS.3223 or Paeniclostridium_sordellii_SSCC33587__.RAST.CDS.2659 or Paeniclostridium_sordellii_SSCC33587__.RAST.CDS.533 or Paeniclostridium_sordellii_SSCC33587__.RAST.CDS.1644 or Paeniclostridium_sordellii_SSCC33587__.RAST.CDS.538

12. L-alanyl-L-threonine transport via ABC system (ALATHRabc)
   L-alanyl-L-threonine [extracellular] + ATP [cytoplasm] + H2O [cytoplasm] → ADP [cytoplasm] + L-alanyl-L-threonine [cytoplasm] + H+ [cytoplasm] + phosphate [cytoplasm]
   Genes: Paeniclostridium_sordellii_SSCC33587__.RAST.CDS.2653 or Paeniclostridium_sordellii_SSCC33587__.RAST.CDS.1367 or Paeniclostridium_sordellii_SSCC33587__.RAST.CDS.2655 or Paeniclostridium_sordellii_SSCC33587__.RAST.CDS.1366 or Paeniclostridium_sordellii_SSCC33587__.RAST.CDS.2654 or Paeniclostridium_sordellii_SSCC33587__.RAST.CDS.1259 or Paeniclostridium_sordellii_SSCC33587__.RAST.CDS.3223 or Paeniclostridium_sordellii_SSCC33587__.RAST.CDS.533 or Paeniclostridium_sordellii_SSCC33587__.RAST.CDS.2659 or Paeniclostridium_sordellii_SSCC33587__.RAST.CDS.2658 or Paeniclostridium_sordellii_SSCC33587__.RAST.CDS.1644 or Paeniclostridium_sordellii_SSCC33587__.RAST.CDS.538

13. L-Alanine Reversible Transport via Proton Symport (ALAt2r)
   L-alanine [extracellular] + H+ [extracellular] ⇌ L-alanine [cytoplasm] + H+ [cytoplasm]
   Genes: Paeniclostridium_sordellii_SSCC33587__.RAST.CDS.956

14. arbutin transport via PEP:Pyr PTS (ARBTpts)
   Arbutin [extracellular] + Phosphoenolpyruvate [cytoplasm] → Arbutin 6-phosphate [cytoplasm] + Pyruvate [cytoplasm]
   Genes: unknown genes and Paeniclostridium_sordellii_SSCC33587__.RAST.CDS.2025

15. L arginine transport in via proton symport (ARGt2)
   L-arginine [extracellular] + H+ [extracellular] → L-arginine [cytoplasm] + H+ [cytoplasm]

16. Y+Lat2 Utilized Transport (r1667)
   L-arginine [extracellular] + Ornithine [cytoplasm] ⇌ L-arginine [cytoplasm] + Ornithine [extracellular]
   Genes: Paeniclostridium_sordellii_SSCC33587__.RAST.CDS.2489 or Paeniclostridium_sordellii_SSCC33587__.RAST.CDS.1478 or Paeniclostridium_sordellii_SSCC33587__.RAST.CDS.3135 or Paeniclostridium_sordellii_SSCC33587__.RAST.CDS.2821 or Paeniclostridium_sordellii_SSCC33587__.RAST.CDS.3134 or Paeniclostridium_sordellii_SSCC33587__.RAST.CDS.1651

17. arsenobetaine transport in via proton symport (ARSENBt2)
   Arsenobetaine [extracellular] + H+ [extracellular] ⇌ Arsenobetaine [cytoplasm] + H+ [cytoplasm]
   Genes: Paeniclostridium_sordellii_SSCC33587__.RAST.CDS.828 or Paeniclostridium_sordellii_SSCC33587__.RAST.CDS.3208

18. arsenite transport via diffusion (ASO3t)
   arsenite [extracellular] ⇌ arsenite [cytoplasm]
   Genes: Paeniclostridium_sordellii_SSCC33587__.RAST.CDS.1817

19. Arsenate transport via permease (ASO4t)
   arsenate [extracellular] ⇌ arsenate [cytoplasm]
   Genes: Paeniclostridium_sordellii_SSCC33587__.RAST.CDS.1817

20. L-aspartate reversible transport via proton symport (ASPt2r)
   L-aspartate [extracellular] + H+ [extracellular] ⇌ L-aspartate [cytoplasm] + H+ [cytoplasm]

21. Transport of (R)-3-hydroxybutanoate [extraorganism-cytosol](passive) (BHBtp)
   (R)-3-hydroxybutyrate [extracellular] ⇌ (R)-3-hydroxybutyrate [cytoplasm]
   Genes: Paeniclostridium_sordellii_SSCC33587__.RAST.CDS.230

22. Biotin transport via ABC system (BTNabc)
   ATP [cytoplasm] + Biotin [extracellular] + H2O [cytoplasm] → ADP [cytoplasm] + Biotin [cytoplasm] + H+ [cytoplasm] + phosphate [cytoplasm]
   Genes: Paeniclostridium_sordellii_SSCC33587__.RAST.CDS.2497

23. butanesulfonate transport via ABC system (BUTSO3abc)
   ATP [cytoplasm] + butanesulfonate [extracellular] + H2O [cytoplasm] → ADP [cytoplasm] + butanesulfonate [cytoplasm] + H+ [cytoplasm] + phosphate [cytoplasm]
   Genes: Paeniclostridium_sordellii_SSCC33587__.RAST.CDS.2227 and unknown gene and Paeniclostridium_sordellii_SSCC33587__.RAST.CDS.22

24. Butyrate Transport via Proton Symport, Reversible (BUTt2r)
   Butyrate [extracellular] + H+ [extracellular] ⇌ Butyrate [cytoplasm] + H+ [cytoplasm]

25. Calcium transport via proton antiport, irreversible (CAt4i)
   calcium(2+) [extracellular] + H+ [cytoplasm] → calcium(2+) [cytoplasm] + H+ [extracellular]
   Genes: Paeniclostridium_sordellii_SSCC33587__.RAST.CDS.601

26. Cob(1)alamin transport via ABC system (CBL1abc), EC 3.6.3.33
   ATP [cytoplasm] + Cob(I)alamin [extracellular] + H2O [cytoplasm] → ADP [cytoplasm] + Cob(I)alamin [cytoplasm] + H+ [cytoplasm] + phosphate [cytoplasm]
   Genes: (Paeniclostridium_sordellii_SSCC33587__.RAST.CDS.2587 or Paeniclostridium_sordellii_SSCC33587__.RAST.CDS.433) and (Paeniclostridium_sordellii_SSCC33587__.RAST.CDS.2560 or Paeniclostridium_sordellii_SSCC33587__.RAST.CDS.434 or Paeniclostridium_sordellii_SSCC33587__.RAST.CDS.2588) and (Paeniclostridium_sordellii_SSCC33587__.RAST.CDS.2561 or Paeniclostridium_sordellii_SSCC33587__.RAST.CDS.2589 or Paeniclostridium_sordellii_SSCC33587__.RAST.CDS.435) and unknown gene

27. Cob(II)alamin transport via ABC system (CBL2abc)
   ATP [cytoplasm] + Cob(II)alamin [extracellular] + H2O [cytoplasm] → ADP [cytoplasm] + Cob(II)alamin [cytoplasm] + H+ [cytoplasm] + phosphate [cytoplasm]
   Genes: (Paeniclostridium_sordellii_SSCC33587__.RAST.CDS.435 or Paeniclostridium_sordellii_SSCC33587__.RAST.CDS.2561 or Paeniclostridium_sordellii_SSCC33587__.RAST.CDS.2589) and (Paeniclostridium_sordellii_SSCC33587__.RAST.CDS.2587 or Paeniclostridium_sordellii_SSCC33587__.RAST.CDS.433) and (Paeniclostridium_sordellii_SSCC33587__.RAST.CDS.2560 or Paeniclostridium_sordellii_SSCC33587__.RAST.CDS.2588 or Paeniclostridium_sordellii_SSCC33587__.RAST.CDS.434)

28. cadmium transport out via ABC system (CD2abc1), EC 3.6.3.3, 3.6.3.46
   ATP [cytoplasm] + Cadmium [cytoplasm] + H2O [cytoplasm] → ADP [cytoplasm] + Cadmium [extracellular] + H+ [cytoplasm] + phosphate [cytoplasm]
   Genes: Paeniclostridium_sordellii_SSCC33587__.RAST.CDS.2606 or Paeniclostridium_sordellii_SSCC33587__.RAST.CDS.1465 or Paeniclostridium_sordellii_SSCC33587__.RAST.CDS.3130 or Paeniclostridium_sordellii_SSCC33587__.RAST.CDS.3276

29. cellobiose transport via PEPPyr PTS (CELBpts)
   cellobiose [extracellular] + Phosphoenolpyruvate [cytoplasm] → 6-Phospho-beta-D-glucosyl-(1,4)-D-glucose [cytoplasm] + Pyruvate [cytoplasm]
   Genes: ((Paeniclostridium_sordellii_SSCC33587__.RAST.CDS.2641 or Paeniclostridium_sordellii_SSCC33587__.RAST.CDS.2639) and (Paeniclostridium_sordellii_SSCC33587__.RAST.CDS.4 or Paeniclostridium_sordellii_SSCC33587__.RAST.CDS.30 or Paeniclostridium_sordellii_SSCC33587__.RAST.CDS.1659 or Paeniclostridium_sordellii_SSCC33587__.RAST.CDS.370 or Paeniclostridium_sordellii_SSCC33587__.RAST.CDS.2643)) or Paeniclostridium_sordellii_SSCC33587__.RAST.CDS.2642

30. L-cysteinylglycine transport via ABC system (CGLYabc)
   ATP [cytoplasm] + L-cysteinylglycine [extracellular] + H2O [cytoplasm] → ADP [cytoplasm] + L-cysteinylglycine [cytoplasm] + H+ [cytoplasm] + phosphate [cytoplasm]
   Genes: Paeniclostridium_sordellii_SSCC33587__.RAST.CDS.1367 or Paeniclostridium_sordellii_SSCC33587__.RAST.CDS.2653 or Paeniclostridium_sordellii_SSCC33587__.RAST.CDS.2655 or Paeniclostridium_sordellii_SSCC33587__.RAST.CDS.2654 or Paeniclostridium_sordellii_SSCC33587__.RAST.CDS.1366 or Paeniclostridium_sordellii_SSCC33587__.RAST.CDS.538 or Paeniclostridium_sordellii_SSCC33587__.RAST.CDS.3223 or Paeniclostridium_sordellii_SSCC33587__.RAST.CDS.533 or Paeniclostridium_sordellii_SSCC33587__.RAST.CDS.2659 or Paeniclostridium_sordellii_SSCC33587__.RAST.CDS.2658 or Paeniclostridium_sordellii_SSCC33587__.RAST.CDS.1644 or Paeniclostridium_sordellii_SSCC33587__.RAST.CDS.1259

31. methanethiol diffusion (CH4St)
   Methanethiol [cytoplasm] ⇌ Methanethiol [extracellular]

32. CO2 Transporter via Diffusion (CO2t)
   CO2 [extracellular] ⇌ CO2 [cytoplasm]

33. cobalt transport in/out via permease (no H+) (COBALTt5)
   Co2+ [cytoplasm] ⇌ Co2+ [extracellular]
   Genes: Paeniclostridium_sordellii_SSCC33587__.RAST.CDS.1503

34. chromate transport out via proton antiport (CRO4t3)
   chromate [cytoplasm] + H+ [extracellular] ⇌ chromate [extracellular] + H+ [cytoplasm]
   Genes: Paeniclostridium_sordellii_SSCC33587__.RAST.CDS.2686 or Paeniclostridium_sordellii_SSCC33587__.RAST.CDS.2687

35. Cytidine Transport in via Proton Symport, Reversible (CYTDt2r)
   Cytidine [extracellular] + H+ [extracellular] ⇌ Cytidine [cytoplasm] + H+ [cytoplasm]
   Genes: Paeniclostridium_sordellii_SSCC33587__.RAST.CDS.1673 or Paeniclostridium_sordellii_SSCC33587__.RAST.CDS.1685

36. deoxyadenosine transport in via proton symport reversible (DADNt2r)
   2-deoxyadenosine [extracellular] + H+ [extracellular] ⇌ 2-deoxyadenosine [cytoplasm] + H+ [cytoplasm]
   Genes: unknown gene and (Paeniclostridium_sordellii_SSCC33587__.RAST.CDS.1673 or Paeniclostridium_sordellii_SSCC33587__.RAST.CDS.1685)

37. D-Alanine Transport via Proton Symport (DALAt2r)
   D-alanine [extracellular] + H+ [extracellular] ⇌ D-alanine [cytoplasm] + H+ [cytoplasm]
   Genes: Paeniclostridium_sordellii_SSCC33587__.RAST.CDS.956

38. M-diaminopimelic acid ABC transport (DAPabc)
   meso-2,6-Diaminoheptanedioate [extracellular] + ATP [cytoplasm] + H2O [cytoplasm] → meso-2,6-Diaminoheptanedioate [cytoplasm] + ADP [cytoplasm] + H+ [cytoplasm] + phosphate [cytoplasm]

39. deoxycytidine transport in via proton symport reversible (DCYTt2r)
   Deoxycytidine [extracellular] + H+ [extracellular] ⇌ Deoxycytidine [cytoplasm] + H+ [cytoplasm]
   Genes: Paeniclostridium_sordellii_SSCC33587__.RAST.CDS.1673 or Paeniclostridium_sordellii_SSCC33587__.RAST.CDS.1685

40. deoxyguanosine transport in via proton symport (DGSNt2)
   Deoxyguanosine [extracellular] + H+ [extracellular] → Deoxyguanosine [cytoplasm] + H+ [cytoplasm]
   Genes: Paeniclostridium_sordellii_SSCC33587__.RAST.CDS.1685 or Paeniclostridium_sordellii_SSCC33587__.RAST.CDS.1673

41. deoxyinosine transport in via proton symport (DINSt2)
   Deoxyinosine [extracellular] + H+ [extracellular] → Deoxyinosine [cytoplasm] + H+ [cytoplasm]
   Genes: Paeniclostridium_sordellii_SSCC33587__.RAST.CDS.1673 or Paeniclostridium_sordellii_SSCC33587__.RAST.CDS.1685

42. Deoxyribose transport via ABC system (DRIBabc)
   ATP [cytoplasm] + 2-deoxy-D-ribose [extracellular] + H2O [cytoplasm] → ADP [cytoplasm] + 2-deoxy-D-ribose [cytoplasm] + H+ [cytoplasm] + phosphate [cytoplasm]
   Genes: (Paeniclostridium_sordellii_SSCC33587__.RAST.CDS.1616 or Paeniclostridium_sordellii_SSCC33587__.RAST.CDS.1384) and (Paeniclostridium_sordellii_SSCC33587__.RAST.CDS.1385 or Paeniclostridium_sordellii_SSCC33587__.RAST.CDS.1615) and Paeniclostridium_sordellii_SSCC33587__.RAST.CDS.1614 and (Paeniclostridium_sordellii_SSCC33587__.RAST.CDS.1617 or Paeniclostridium_sordellii_SSCC33587__.RAST.CDS.1328)

43. deoxyuridine transport in via proton symport (DURIt2)
   Deoxyuridine [extracellular] + H+ [extracellular] → Deoxyuridine [cytoplasm] + H+ [cytoplasm]
   Genes: Paeniclostridium_sordellii_SSCC33587__.RAST.CDS.1673 or Paeniclostridium_sordellii_SSCC33587__.RAST.CDS.1685

44. D-Lactate Transport via Proton Symport (D_LACt2)
   H+ [extracellular] + D-lactate [extracellular] ⇌ H+ [cytoplasm] + D-lactate [cytoplasm]

45. ethanesulfonate transport via ABC system (ETHSO3abc)
   ATP [cytoplasm] + ethanesulfonate [extracellular] + H2O [cytoplasm] → ADP [cytoplasm] + ethanesulfonate [cytoplasm] + H+ [cytoplasm] + phosphate [cytoplasm]
   Genes: Paeniclostridium_sordellii_SSCC33587__.RAST.CDS.22 and unknown gene and Paeniclostridium_sordellii_SSCC33587__.RAST.CDS.2227

46. ethanol reversible transport via proton symport (ETOHt2r)
   Ethanol [extracellular] + H+ [extracellular] ⇌ Ethanol [cytoplasm] + H+ [cytoplasm]

47. iron (II) transport via ABC system (FE2abc)
   ATP [cytoplasm] + Fe2+ [extracellular] + H2O [cytoplasm] → ADP [cytoplasm] + Fe2+ [cytoplasm] + H+ [cytoplasm] + phosphate [cytoplasm]
   Genes: Paeniclostridium_sordellii_SSCC33587__.RAST.CDS.2574 or Paeniclostridium_sordellii_SSCC33587__.RAST.CDS.2704 or Paeniclostridium_sordellii_SSCC33587__.RAST.CDS.2505

48. iron (III) transport via ABC system (FE3abc), EC 3.6.3.30
   ATP [cytoplasm] + Fe3+ [extracellular] + H2O [cytoplasm] → ADP [cytoplasm] + Fe3+ [cytoplasm] + H+ [cytoplasm] + phosphate [cytoplasm]

49. Ferrichrome transport via ABC module (FECRMabc)
   ATP [cytoplasm] + Ferrichrome [extracellular] + H2O [cytoplasm] → ADP [cytoplasm] + Ferrichrome [cytoplasm] + H+ [cytoplasm] + phosphate [cytoplasm]
   Genes: (unknown gene and Paeniclostridium_sordellii_SSCC33587__.RAST.CDS.376 and unknown genes and Paeniclostridium_sordellii_SSCC33587__.RAST.CDS.3176 and unknown gene)

50. Folate Transport via Proton Symport (FOLt)
   Folate [extracellular] + H+ [extracellular] ⇌ Folate [cytoplasm] + H+ [cytoplasm]

51. formate transport in via proton symport (FORt2r)
   Formate [extracellular] + H+ [extracellular] ⇌ Formate [cytoplasm] + H+ [cytoplasm]
   Genes: Paeniclostridium_sordellii_SSCC33587__.RAST.CDS.2666 or Paeniclostridium_sordellii_SSCC33587__.RAST.CDS.2667

52. D-fructose transport via PEP:Pyr PTS (FRUpts)
   D-Fructose [extracellular] + Phosphoenolpyruvate [cytoplasm] → D-Fructose 1-phosphate [cytoplasm] + Pyruvate [cytoplasm]
   Genes: Paeniclostridium_sordellii_SSCC33587__.RAST.CDS.813 and Paeniclostridium_sordellii_SSCC33587__.RAST.CDS.813 and Paeniclostridium_sordellii_SSCC33587__.RAST.CDS.2025 and Paeniclostridium_sordellii_SSCC33587__.RAST.CDS.813 and unknown gene

53. Galactitol transport via PEP:Pyr PTS (GALTpts)
   galactitol [extracellular] + Phosphoenolpyruvate [cytoplasm] → Galactitol 1-phosphate [cytoplasm] + Pyruvate [cytoplasm]
   Genes: unknown genes and Paeniclostridium_sordellii_SSCC33587__.RAST.CDS.2025 and unknown genes

54. D-glucosamine transport via PEP:Pyr PTS (GAMpts)
   D-Glucosamine [extracellular] + Phosphoenolpyruvate [cytoplasm] → D-Glucosamine 6-phosphate [cytoplasm] + Pyruvate [cytoplasm]
   Genes: Paeniclostridium_sordellii_SSCC33587__.RAST.CDS.2025 and unknown gene

55. D-glucose transport via PEP:Pyr PTS (GLCpts)
   D-glucose [extracellular] + Phosphoenolpyruvate [cytoplasm] → D-Glucose 6-phosphate [cytoplasm] + Pyruvate [cytoplasm]
   Genes: (Paeniclostridium_sordellii_SSCC33587__.RAST.CDS.957 and Paeniclostridium_sordellii_SSCC33587__.RAST.CDS.957 and Paeniclostridium_sordellii_SSCC33587__.RAST.CDS.957) or (Paeniclostridium_sordellii_SSCC33587__.RAST.CDS.957 and unknown gene and Paeniclostridium_sordellii_SSCC33587__.RAST.CDS.957 and Paeniclostridium_sordellii_SSCC33587__.RAST.CDS.2025 and Paeniclostridium_sordellii_SSCC33587__.RAST.CDS.957) or ((Paeniclostridium_sordellii_SSCC33587__.RAST.CDS.852 or Paeniclostridium_sordellii_SSCC33587__.RAST.CDS.2883) and (Paeniclostridium_sordellii_SSCC33587__.RAST.CDS.852 or Paeniclostridium_sordellii_SSCC33587__.RAST.CDS.2883))

56. 4-aminobutyrate/glutamate antiport (GLUABUTt7)
   4-Aminobutanoate [cytoplasm] + L-glutamate [extracellular] ⇌ 4-Aminobutanoate [extracellular] + L-glutamate [cytoplasm]
   Genes: Paeniclostridium_sordellii_SSCC33587__.RAST.CDS.2828 or Paeniclostridium_sordellii_SSCC33587__.RAST.CDS.2830

57. L-glutamate transport via proton symport, reversible (GLUt2r)
   L-glutamate [extracellular] + H+ [extracellular] ⇌ L-glutamate [cytoplasm] + H+ [cytoplasm]
   Genes: Paeniclostridium_sordellii_SSCC33587__.RAST.CDS.1368 or Paeniclostridium_sordellii_SSCC33587__.RAST.CDS.1730 or Paeniclostridium_sordellii_SSCC33587__.RAST.CDS.544

58. Glycyl-L-asparagine transport via ABC system (GLYASNabc)
   ATP [cytoplasm] + Glycyl-L-asparagine [extracellular] + H2O [cytoplasm] → ADP [cytoplasm] + Glycyl-L-asparagine [cytoplasm] + H+ [cytoplasm] + phosphate [cytoplasm]
   Genes: Paeniclostridium_sordellii_SSCC33587__.RAST.CDS.2653 or Paeniclostridium_sordellii_SSCC33587__.RAST.CDS.1367 or Paeniclostridium_sordellii_SSCC33587__.RAST.CDS.2655 or Paeniclostridium_sordellii_SSCC33587__.RAST.CDS.1366 or Paeniclostridium_sordellii_SSCC33587__.RAST.CDS.2654 or Paeniclostridium_sordellii_SSCC33587__.RAST.CDS.1259 or Paeniclostridium_sordellii_SSCC33587__.RAST.CDS.538 or Paeniclostridium_sordellii_SSCC33587__.RAST.CDS.2658 or Paeniclostridium_sordellii_SSCC33587__.RAST.CDS.3223 or Paeniclostridium_sordellii_SSCC33587__.RAST.CDS.2659 or Paeniclostridium_sordellii_SSCC33587__.RAST.CDS.533 or Paeniclostridium_sordellii_SSCC33587__.RAST.CDS.1644

59. Glycyl-L-aspartate transport via ABC system (GLYASPabc)
   ATP [cytoplasm] + Glycyl-L-aspartate [extracellular] + H2O [cytoplasm] → ADP [cytoplasm] + Glycyl-L-aspartate [cytoplasm] + H+ [cytoplasm] + phosphate [cytoplasm]
   Genes: Paeniclostridium_sordellii_SSCC33587__.RAST.CDS.2653 or Paeniclostridium_sordellii_SSCC33587__.RAST.CDS.1367 or Paeniclostridium_sordellii_SSCC33587__.RAST.CDS.2655 or Paeniclostridium_sordellii_SSCC33587__.RAST.CDS.2654 or Paeniclostridium_sordellii_SSCC33587__.RAST.CDS.1366 or Paeniclostridium_sordellii_SSCC33587__.RAST.CDS.1259 or Paeniclostridium_sordellii_SSCC33587__.RAST.CDS.538 or Paeniclostridium_sordellii_SSCC33587__.RAST.CDS.3223 or Paeniclostridium_sordellii_SSCC33587__.RAST.CDS.2658 or Paeniclostridium_sordellii_SSCC33587__.RAST.CDS.2659 or Paeniclostridium_sordellii_SSCC33587__.RAST.CDS.533 or Paeniclostridium_sordellii_SSCC33587__.RAST.CDS.1644

60. Glycine betaine transport via ABC system (GLYBabc)
   ATP [cytoplasm] + glycine betaine [extracellular] + H2O [cytoplasm] → ADP [cytoplasm] + glycine betaine [cytoplasm] + H+ [cytoplasm] + phosphate [cytoplasm]
   Genes: Paeniclostridium_sordellii_SSCC33587__.RAST.CDS.228

61. Glycine betaine transport via proton symport, reversible (GLYBt2r)
   glycine betaine [extracellular] + H+ [extracellular] ⇌ glycine betaine [cytoplasm] + H+ [cytoplasm]
   Genes: Paeniclostridium_sordellii_SSCC33587__.RAST.CDS.828 or Paeniclostridium_sordellii_SSCC33587__.RAST.CDS.3208

62. glycerol-3-phosphate transport in via proton symport (GLYC3Pt)
   Glycerol 3-phosphate [extracellular] + H+ [extracellular] ⇌ Glycerol 3-phosphate [cytoplasm] + H+ [cytoplasm]
   Genes: Paeniclostridium_sordellii_SSCC33587__.RAST.CDS.2765

63. Gly-Cys ABC transporter (GLYCYSabc)
   ATP [cytoplasm] + Gly-Cys [extracellular] + H2O [cytoplasm] → ADP [cytoplasm] + Gly-Cys [cytoplasm] + H+ [cytoplasm] + phosphate [cytoplasm]
   Genes: Paeniclostridium_sordellii_SSCC33587__.RAST.CDS.2653 or Paeniclostridium_sordellii_SSCC33587__.RAST.CDS.1367 or Paeniclostridium_sordellii_SSCC33587__.RAST.CDS.2655 or Paeniclostridium_sordellii_SSCC33587__.RAST.CDS.1366 or Paeniclostridium_sordellii_SSCC33587__.RAST.CDS.2654 or Paeniclostridium_sordellii_SSCC33587__.RAST.CDS.1644 or Paeniclostridium_sordellii_SSCC33587__.RAST.CDS.3223 or Paeniclostridium_sordellii_SSCC33587__.RAST.CDS.2659 or Paeniclostridium_sordellii_SSCC33587__.RAST.CDS.2658 or Paeniclostridium_sordellii_SSCC33587__.RAST.CDS.533 or Paeniclostridium_sordellii_SSCC33587__.RAST.CDS.538 or Paeniclostridium_sordellii_SSCC33587__.RAST.CDS.1259

64. Glycerol Transport via Channel (GLYCt)
   Glycerol [cytoplasm] ⇌ Glycerol [extracellular]
   Genes: Paeniclostridium_sordellii_SSCC33587__.RAST.CDS.1326 or Paeniclostridium_sordellii_SSCC33587__.RAST.CDS.627

65. Glycyl-L-glutamine transport via ABC system (GLYGLNabc)
   ATP [cytoplasm] + Glycyl-L-glutamine [extracellular] + H2O [cytoplasm] → ADP [cytoplasm] + Glycyl-L-glutamine [cytoplasm] + H+ [cytoplasm] + phosphate [cytoplasm]
   Genes: Paeniclostridium_sordellii_SSCC33587__.RAST.CDS.1367 or Paeniclostridium_sordellii_SSCC33587__.RAST.CDS.2653 or Paeniclostridium_sordellii_SSCC33587__.RAST.CDS.2655 or Paeniclostridium_sordellii_SSCC33587__.RAST.CDS.1366 or Paeniclostridium_sordellii_SSCC33587__.RAST.CDS.2654 or Paeniclostridium_sordellii_SSCC33587__.RAST.CDS.1644 or Paeniclostridium_sordellii_SSCC33587__.RAST.CDS.3223 or Paeniclostridium_sordellii_SSCC33587__.RAST.CDS.533 or Paeniclostridium_sordellii_SSCC33587__.RAST.CDS.2659 or Paeniclostridium_sordellii_SSCC33587__.RAST.CDS.2658 or Paeniclostridium_sordellii_SSCC33587__.RAST.CDS.538 or Paeniclostridium_sordellii_SSCC33587__.RAST.CDS.1259

66. Glycyl-L-glutamate transport via ABC system (GLYGLUabc)
   ATP [cytoplasm] + Glycyl-L-glutamate [extracellular] + H2O [cytoplasm] → ADP [cytoplasm] + Glycyl-L-glutamate [cytoplasm] + H+ [cytoplasm] + phosphate [cytoplasm]
   Genes: Paeniclostridium_sordellii_SSCC33587__.RAST.CDS.1367 or Paeniclostridium_sordellii_SSCC33587__.RAST.CDS.2653 or Paeniclostridium_sordellii_SSCC33587__.RAST.CDS.2655 or Paeniclostridium_sordellii_SSCC33587__.RAST.CDS.1366 or Paeniclostridium_sordellii_SSCC33587__.RAST.CDS.2654 or Paeniclostridium_sordellii_SSCC33587__.RAST.CDS.1259 or Paeniclostridium_sordellii_SSCC33587__.RAST.CDS.3223 or Paeniclostridium_sordellii_SSCC33587__.RAST.CDS.2658 or Paeniclostridium_sordellii_SSCC33587__.RAST.CDS.2659 or Paeniclostridium_sordellii_SSCC33587__.RAST.CDS.533 or Paeniclostridium_sordellii_SSCC33587__.RAST.CDS.1644 or Paeniclostridium_sordellii_SSCC33587__.RAST.CDS.538